Hypericibacter-adhaerens (paromita98/RECONSTRUCTION-OF-GENOME-SCALE-METABOLIC-MODEL): putrescine degradation I
Organism: Hypericibacter adhaerens
5 reactions and 27 genes.

1. 3-aminopropanal:NAD+ oxidoreductase, EC 1.2.1.5
   2 H+ + NADH + beta-Alanine ⇌ H2O + NAD + 3-Aminopropanal  (cytosol)
   Genes: NZ_CP042582_1_1089426_1090826 or NZ_CP042582_1_1453657_1452206 or NZ_CP042582_1_1991479_1992948 or NZ_CP042582_1_2425901_2427379 or NZ_CP042582_1_2951513_2950020 or NZ_CP042582_1_2965602_2967047 or NZ_CP042582_1_3060313_3058838 or NZ_CP042582_1_3361473_3360076 or NZ_CP042582_1_4032050_4030602 or NZ_CP042582_1_4076537_4075089 or NZ_CP042582_1_5062101_5063570 or NZ_CP042582_1_5118402_5119871 or NZ_CP042582_1_5355824_5357293 or NZ_CP042582_1_714560_713142 or NZ_CP042582_1_716219_714801 or NZ_CP042582_1_722167_720719 or NZ_CP042582_1_957101_958552
   KEGG R00904; MetaNetX MNXR95748

2. putrescine:2-oxoglutarate aminotransferase, EC 2.6.1.82
   Putrescine + 2-Oxoglutarate → L-Glutamate + 4-Aminobutanal  (cytosol)
   Genes: NZ_CP042582_1_681315_682445
   KEGG R01155; MetaNetX MNXR103337

3. 4-aminobutanal:NAD+ 1-oxidoreductase, EC 1.2.1.3, 1.1.1.70
   H2O + NAD + 4-Aminobutanal → 2 H+ + NADH + GABA  (cytosol)
   Genes: NZ_CP042582_1_1089426_1090826 or NZ_CP042582_1_1453657_1452206 or NZ_CP042582_1_1991488_1992942 or NZ_CP042582_1_2425901_2427379 or NZ_CP042582_1_2951513_2950020 or NZ_CP042582_1_2965602_2967047 or NZ_CP042582_1_3060313_3058838 or NZ_CP042582_1_3361467_3360052 or NZ_CP042582_1_4032050_4030602 or NZ_CP042582_1_4076537_4075089 or NZ_CP042582_1_5062143_5063585 or NZ_CP042582_1_5118402_5119871 or NZ_CP042582_1_5355824_5357293 or NZ_CP042582_1_714560_713142 or NZ_CP042582_1_716219_714801 or NZ_CP042582_1_722173_720722 or NZ_CP042582_1_957143_958567
   KEGG R02549; MetaNetX MNXR95191

4. rxn05118, EC 2.6.1.82
   4-Aminobutanal ⇌ H2O + 1-Pyrroline  (cytosol)
   Genes: NZ_CP042582_1_681315_682445
   KEGG R07408; MetaNetX MNXR103470

5. 1-pyrroline dehydrogenase, EC 1.2.1.19, 1.5.1.35
   2 H2O + NAD + 1-Pyrroline → 2 H+ + NADH + GABA  (cytosol)
   Genes: NZ_CP042582_1_1089414_1090823 or NZ_CP042582_1_1991488_1992942 or NZ_CP042582_1_2425901_2427379 or NZ_CP042582_1_2951513_2950020 or NZ_CP042582_1_2965782_2967065 or NZ_CP042582_1_3361461_3360064 or NZ_CP042582_1_4076537_4075089 or NZ_CP042582_1_5062143_5063585 or NZ_CP042582_1_5118414_5119880 or NZ_CP042582_1_5355824_5357293 or NZ_CP042582_1_722173_720722 or NZ_CP042582_1_957143_958567
   MetaNetX MNXR114986